Organism: Adhaeretor mobilis. Proteins placed by automatic annotation (unreviewed entries).

Sub-pathway: 1-deoxy-D-xylulose 5-phosphate from D-glyceraldehyde 3-phosphate and pyruvate
Step 1 of 1: 1-deoxy-D-xylulose-5-phosphate synthase (EC 2.2.1.7). Genes: dxs_2 (HG15A2_38420, A0A517N071)
  D-glyceraldehyde 3-phosphate + pyruvate + H(+) = 1-deoxy-D-xylulose 5-phosphate + CO2 [RHEA:12605]

Pathway: 1-deoxy-D-xylulose 5-phosphate biosynthesis (metabolic intermediate biosynthesis) in Adhaeretor mobilis.
